L-serine biosynthesis in Melghiribacillus thermohalophilus

Class: Amino-acid biosynthesis. Proteins placed by automatic annotation (unreviewed entries).

Sub-pathway: L-serine from 3-phospho-D-glycerate
Step 1 of 3: phosphoglycerate dehydrogenase (EC 1.1.1.95); 2-oxoglutarate reductase (EC 1.1.1.399). Genes: EDD68_10725 (A0A4R3N888)
  (2R)-3-phosphoglycerate + NAD(+) = 3-phosphooxypyruvate + NADH + H(+) [RHEA:12641]
  (R)-2-hydroxyglutarate + NAD(+) = 2-oxoglutarate + NADH + H(+) [RHEA:49612]
